Mycolicibacterium sp. 46.1-1 (Dengtongchu/Genome-metabolic-model): Folate biosynthesis
Organism: Mycolicibacterium sp.
3 reactions and 3 genes.
The model file names no subsystems; reactions are grouped by the subsystem or pathway that their identifiers have in BiGG, VMH, KEGG or MetaCyc, so a group may be only a fragment of its pathway.

1. DACL
   4-aminobenzoate-glutamate + H2O + H+ <=> 4-Aminobenzoate + D-Glutamate  (cytosol)
   Genes: NODE_2_length_509190_cov_56_511901_119 or NODE_31_length_54277_cov_54_714349_9

2. Dihydroneopterin aldolase
   Dihydroneopterin => 2 Amino 4 hydroxy 6 hydroxymethyl 7 8 dihydropteridine + Glycolaldehyde  (cytosol)
   Genes: NODE_32_length_53603_cov_62_206041_38

3. 5,6,7,8-Tetrahydrofolate:NADP+ oxidoreductase, EC 1.5.1.3
   Folate + 2 H+ + 2 Nicotinamide adenine dinucleotide phosphate - reduced => 2 Nicotinamide adenine dinucleotide phosphate + 5,6,7,8-Tetrahydrofolate  (cytosol)

Genes: NODE_2_length_509190_cov_56_511901_119, NODE_31_length_54277_cov_54_714349_9, NODE_32_length_53603_cov_62_206041_38